Organism: Brassica napus
Source: MapMan bin assignment (PLAZA 5.0)

Genes assigned to this bin (2):
- C03p55640
- A03p44790

MapMan bin: Phytohormone action > jasmonic acid > biosynthesis > oxophytodienoate reductase (OPR3)
Identifier: 11.7.1.6
Parent bin: Phytohormone action > jasmonic acid > biosynthesis
